A KEGG organism pathway
Organism: Duganella dendranthematis (Prokaryotes > Bacteria > Betaproteobacteria > Duganella)
Genes are placed on KEGG's reference pathway by orthology. The organism may not use every step.

[Genes]
* HH213_05050: glycoside hydrolase family 2 protein [K01190; EC 3.2.1.23]
* HH213_24815: DUF4982 domain-containing protein [K01190; EC 3.2.1.23]
* HH213_01620: family 20 glycosylhydrolase [K12373; EC 3.2.1.52]
* HH213_18250: glycoside hydrolase family 95 protein [K15923; EC 3.2.1.51]
* HH213_26140: asparaginase [K01444; EC 3.5.1.26]
* HH213_11970: glycosyl hydrolase [K01201; EC 3.2.1.45]

Name of this pathway: Other glycan degradation - Duganella dendranthematis
KEGG pathway dug00511
Class: Metabolism > Glycan biosynthesis and metabolism
